Organism: Homo sapiens

Components:
1. EPB41L2 (Band 4.1-like protein 2, UniProt O43491)
2. EPB41L1 (Band 4.1-like protein 1, UniProt Q9H4G0)

hu.MAP: huMAP3_00734.1
Evidence: machine learning method evidence used in automatic assertion (ECO:0008004)

Complex: Predicted complex EPB41L1-EPB41L2
Complex Portal accession: CPX-11101